Organism: Sphingomonas pokkalii. Proteins placed by automatic annotation (unreviewed entries).

Member: aldose 1-epimerase (EC 5.1.3.3). Genes: DD559_04480 (A0A2U0SBC9), DD559_11945 (A0A2U0SF25)
  alpha-D-glucose = beta-D-glucose [RHEA:10264]

Pathway: hexose metabolism (carbohydrate metabolism) in Sphingomonas pokkalii.
